Organism: Paenibacillus oryzae. Proteins placed by automatic annotation (unreviewed entries).

Sub-pathway: UDP from UMP (UMPK route)
Step 1 of 1: UMP kinase (EC 2.7.4.22). Genes: pyrH (A7K91_16360, A0A1A5YND0)
  UMP + ATP = UDP + ADP [RHEA:24400]

Sub-pathway: CTP from UDP
Step 2 of 2: CTP synthase (glutamine hydrolyzing) (EC 6.3.4.2). Genes: pyrG (A7K91_08960, A0A1A5YQE7)
  UTP + L-glutamine + ATP + H2O = CTP + L-glutamate + ADP + phosphate + 2 H(+) [RHEA:26426]
  L-glutamine + H2O = L-glutamate + NH4(+) [RHEA:15889]
  UTP + NH4(+) + ATP = CTP + ADP + phosphate + 2 H(+) [RHEA:16597]

Pathway: CTP biosynthesis via de novo pathway (pyrimidine metabolism) in Paenibacillus oryzae.
